A KEGG organism pathway
Organism: Bombus pyrosoma (Eukaryotes > Animals > Insects > Hymenoptera)
Projected from a reference pathway through KEGG orthologs, so not all of it need apply to this organism.

Genes
* Dhc64C (122570215): dynein heavy chain, cytoplasmic isoform X1 [K10413]
* btv (122568242): cytoplasmic dynein 2 heavy chain 1 [K10414]
* sw (122573920): cytoplasmic dynein 1 intermediate chain-like isoform X1 [K10415]
* Dlic (122565941): cytoplasmic dynein 1 light intermediate chain 2 isoform X1 [K10416]
* 122571047: cytoplasmic dynein 2 light intermediate chain 1 isoform X1 [K10417]
* 122576273: dynein light chain 2, cytoplasmic [K10418]
* robl (122566699): dynein light chain roadblock-type 2 [K10419]
* Dlc90F (122573365): dynein light chain Tctex-type [K10420]
* 122575037: dynein light chain Tctex-type 5-like isoform X1 [K25419]
* 122567512: dynein axonemal heavy chain 7-like [K10408]
* 122568415: dynein axonemal heavy chain 1-like [K10408]
* Dhc1 (122568484): dynein axonemal heavy chain 5 [K10408]
* 122568710: dynein axonemal heavy chain 7-like [K10408]
* Dhc16F (122569533): dynein axonemal heavy chain 6 [K10408]
* Dhc98D (122570849): dynein axonemal heavy chain 10 [K10408]
* Dhc62B (122572334): dynein axonemal heavy chain 12 [K10408]
* Dnah3 (122572360): dynein axonemal heavy chain 3 isoform X1 [K10408]
* Dhc36C (122573115): LOW QUALITY PROTEIN: dynein axonemal heavy chain 7 [K10408]
* Dhc93AB (122575390): dynein beta chain, ciliary [K10408]
* kl-3 (122575658): dynein axonemal heavy chain 8 [K10408]
* kl-2 (122575836): dynein axonemal heavy chain 2 [K10408]
* 122576860: dynein beta chain, ciliary-like [K10408]
* 122573453: dynein intermediate chain 2, ciliary [K10409]
* Dnai2 (122571755): dynein axonemal intermediate chain 2 isoform X1 [K11143]
* 122574856: dynein intermediate chain 3, ciliary-like [K11143]
* 122569909: dynein axonemal intermediate chain 3-like isoform X1 [K24722]
* 122574073: dynein axonemal intermediate chain 3-like isoform X1 [K24722]
* 122566053: dynein axonemal intermediate chain 4 [K24723]
* Dnali1 (122566720): putative inner dynein arm light chain, axonemal isoform X1 [K10410]
* 122568936: dynein axonemal light chain 1-like isoform X1 [K10411]
* 122570121: dynein axonemal light chain 1-like [K10411]
* 122567452: dynein axonemal light chain 4-like [K10412]
* 122567883: dynein axonemal light chain 4-like [K10412]
* DCTN1-p150 (122576063): dynactin subunit 1 isoform X1 [K04648]
* DCTN2-p50 (122566082): dynactin subunit 2 [K10424]
* DCTN3-p24 (122570763): uncharacterized protein LOC122570763 [K10425]
* DCTN4-p62 (122566469): dynactin subunit 4 isoform X1 [K10426]
* DCTN5-p25 (122573045): dynactin subunit 5 [K10427]
* DCTN6-p27 (122577750): dynactin subunit 6 isoform X1 [K10428]
* Arp1 (122575631): actin-related protein 1 isoform X1 [K16575]
* Arp10 (122572961): actin-related protein 10 [K16576]
* cpa (122567698): F-actin-capping protein subunit alpha [K10364]
* cpb (122567685): F-actin-capping protein subunit beta isoform X1 [K10365]
* 122574572: bicaudal D-related protein homolog [K16756]
* hook (122570012): protein Hook homolog 3 isoform X1 [K16536]
* 122566480: tubulin alpha-1C chain-like isoform X1 [K07374]
* 122568692: tubulin alpha-1 chain-like [K07374]
* 122573735: tubulin alpha-1 chain [K07374]
* 122575419: tubulin alpha chain-like [K07374]
* 122575472: tubulin alpha-1 chain-like [K07374]
* 122575546: tubulin alpha chain-like [K07374]
* 122576010: tubulin alpha-1 chain-like [K07374]
* 122566978: tubulin beta-1 chain-like isoform X1 [K07375]
* 122566981: tubulin beta chain-like [K07375]
* 122566982: tubulin beta chain-like [K07375]
* 122566997: tubulin beta-1 chain [K07375]
* 122574647: tubulin beta chain-like [K07375]
* 122573661: tubulin gamma-2 chain [K10389]
* 122570237: tubulin epsilon chain-like [K10391]
* Khc (122573103): kinesin heavy chain isoform X1 [K10396; EC 5.6.1.3]
* Klc (122571184): kinesin light chain isoform X1 [K10407]
* Klp64D (122573783): kinesin-like protein KIF3A [K10394]
* Klp68D (122574408): kinesin-like protein KIF3B isoform X1 [K20196]
* Kap3 (122572105): kinesin-associated protein 3 [K25388]
* 122570220: osmotic avoidance abnormal protein 3-like [K20198]
* unc-104 (122572874): kinesin-like protein unc-104 isoform X1 [K10392]
* 122571229: daxx-like protein isoform X1 [K17914]
* Khc-73 (122571801): kinesin-like protein KIF13A isoform X1 [K17914]
* neb (122571920): kinesin-like protein KIF14 isoform X1 [K17915]
* Klp98A (122567831): kinesin-like protein Klp98A isoform X1 [K17916]
* 122567877: kinesin-related protein 4-like [K17916]
* Klp3A (122570733): chromosome-associated kinesin KIF4 [K10395]
* Klp31E (122567650): kinesin-like protein KIF21A isoform X1 [K24185]
* 122569188: kinesin-like protein Klp61F [K10398]
* 122573238: kinesin-like protein Klp61F isoform X1 [K10398]
* 122577586: kinesin-like protein KIF20B [K10402]
* 122574534: kinesin-like protein KIF23 [K17387]
* 122574807: kinesin-like protein KIF23 isoform X1 [K17387]
* 122573531: kinesin-like protein KIN-7I isoform X1 [K11498]
* 122573797: centromere-associated protein E-like [K11498]
* Klp67A (122569454): kinesin-like protein KIF18A [K10401]
* 122570576: kinesin-like protein KIF6 [K10397]
* 122575533: kinesin-like protein KIF9 [K10397]
* 122566552: uncharacterized protein LOC122566552 isoform X1 [K10404]
* 122566136: kinesin-like protein KIF12 isoform X1 [K10399]
* Klp10A (122567725): kinesin-like protein KIF2A isoform X1 [K10393]
* 122576863: protein claret segregational isoform X1 [K10405; EC 5.6.1.4]
* Myo61F (122566129): unconventional myosin IC isoform X1 [K10356]
* Myo31DF (122567897): unconventional myosin ID [K10356]
* 122571858: unconventional myosin-Ie-like isoform X1 [K10356]
* 122572692: unconventional myosin-XIX-like isoform X1 [K10356]
* ninaC (122566501): neither inactivation nor afterpotential protein

The pathway described above: Motor proteins - Bombus pyrosoma
KEGG pathway bpyo04814
Class: Cellular Processes > Cell motility
